# Base excision repair - Aeromicrobium duanguangcaii
KEGG pathway adb03410
Organism: Aeromicrobium duanguangcaii (Prokaryotes > Bacteria > Actinomycetota > Aeromicrobium)
The steps and any description are KEGG's general ones. This genome's genes are matched to them by orthology.
Only part of this genome's gene assignments is listed here.
Class: Genetic Information Processing > Replication and repair

Genes
ligA (NP095_10285): DNA ligase (NAD+) [K01972; EC 6.5.1.2]
polA (NP095_09355): DNA polymerase I [K02335; EC 2.7.7.7]
NP095_03350: mismatch-specific DNA-glycosylase [K03649; EC 3.2.2.28]
nth (NP095_00490): endonuclease III [K10773; EC 3.2.2.-, 4.2.99.18]
